Hydrogen sulfide biosynthesis in Paenibacillus endophyticus

Class: Sulfur metabolism. Proteins placed by automatic annotation (unreviewed entries).

Sub-pathway: sulfite from sulfate
Step 1 of 3: sulfate adenylyltransferase (EC 2.7.7.4). Genes: cysD (FHS16_000437, A0A7W5C453)
  sulfate + ATP + H(+) = adenosine 5'-phosphosulfate + diphosphate [RHEA:18133]
Step 2 of 3: adenylyl-sulfate kinase (EC 2.7.1.25). Genes: cysC (FHS16_001465, A0A7W5G9X9)
  adenosine 5'-phosphosulfate + ATP = 3'-phosphoadenylyl sulfate + ADP + H(+) [RHEA:24152]

Sub-pathway: hydrogen sulfide from sulfite (NADPH route)
Step 1 of 1: assimilatory sulfite reductase (NADPH) (EC 1.8.1.2). Genes: cysI (FHS16_002024, A0A7W5C6I9)
  hydrogen sulfide + 3 NADP(+) + 3 H2O = sulfite + 3 NADPH + 4 H(+) [RHEA:13801]
